FMN biosynthesis in Roseicyclus mahoneyensis

Class: Cofactor biosynthesis. Proteins placed by automatic annotation (unreviewed entries).

Sub-pathway: FMN from riboflavin (ATP route)
Step 1 of 1: riboflavin kinase (EC 2.7.1.26); FAD synthase (EC 2.7.7.2). Genes: C7455_10749 (A0A316GFN7)
  riboflavin + ATP = FMN + ADP + H(+) [RHEA:14357]
  FMN + ATP + H(+) = FAD + diphosphate [RHEA:17237]
